Quorum sensing - Rickettsia amblyommatis Ac37
KEGG pathway rab02024
Organism: Rickettsia amblyommatis Ac37 (Prokaryotes > Bacteria > Alphaproteobacteria > Rickettsia)
The steps and any description are KEGG's general ones. This genome's genes are matched to them by orthology.
Class: Cellular Processes > Cellular community - prokaryotes

Quorum sensing (QS) is a regulatory system that allows bacteria to share information about cell density and adjust gene expression accordingly. All QS bacteria produce and release chemical signal molecules called autoinducers (AIs) that increase in concentration as a function of cell density. The most commonly studied AIs belong to one of the following three categories: acylated homoserine lactones, also referred to as AI-1, used by Gram-negative bacteria; peptide signals, used by Gram-positive bacteria; and AI-2, used by both Gram-negative and Gram-positive bacteria. QS can be divided into at least 4 steps: production of AIs by the bacterial cell; release of AIs, either actively or passively, into the surrounding environment; recognition of AIs by specific receptors; and leading to changes in gene regulation once they exceed a threshold concentration. The processes controlled by QS include virulence, competence, conjugation, antibiotic production, motility, sporulation, and biofilm formation.

Genes
* AL573_00880: hypothetical protein [K03217]
* AL573_01380: preprotein translocase subunit SecE [K03073]
* AL573_01185: preprotein translocase subunit SecG [K03075]
* AL573_05890: preprotein translocase subunit SecY [K03076]
* AL573_04235: preprotein translocase subunit YajC [K03210]
* AL573_04320: preprotein translocase subunit SecA [K03070; EC 7.4.2.8]
* AL573_06905: cell division protein FtsY [K03110]
* AL573_01235: preprotein translocase subunit SecB [K03071]
* AL573_01590: signal recognition particle [K03106; EC 3.6.5.4]
